AGORA2 Blautia producta ERR2221380: Methionine and cysteine metabolism
Organism: Blautia producta ERR2221380
14 reactions and 17 genes.

reaction | equation | compartment | EC | gene rule | PMID
AHCYSNS_r: S-adenosylhomocysteine nucleosidase reversible | S-Adenosyl-L-homocysteine + Water <-> Adenine + S-Ribosyl-L-homocysteine | cytosol | 3.2.2.9 | ERR2221380.contigs.RAST.CDS.943 and ERR2221380.contigs.RAST.CDS.943 | -
RHCCE: S-ribosylhomocysteine cleavage enzyme | S-Ribosyl-L-homocysteine -> 4,5-dihydroxy-2,3-pentanedione + L-homocysteine | cytosol | 4.4.1.21 | ERR2221380.contigs.RAST.CDS.4642 | -
AHSERL3: O-Acetyl-L-homoserine acetate-lyase | O-Acetyl-L-homoserine + Reduced thioredoxin + thiosulfate(2-) <-> Acetate + proton + L-homocysteine + Sulfite + Oxidized thioredoxin | cytosol | 2.5.1.49 | ERR2221380.contigs.RAST.CDS.4526 or ERR2221380.contigs.RAST.CDS.971 | -
CYSS3r: cysteine synthase (Thiosulfate) | O-Acetyl-L-serine + Reduced thioredoxin + thiosulfate(2-) <-> Acetate + L-cysteine + proton + Sulfite + Oxidized thioredoxin | cytosol | 2.5.1.47 | ERR2221380.contigs.RAST.CDS.970 or ERR2221380.contigs.RAST.CDS.508 | -
CYSDS: Cysteine Desulfhydrase | L-cysteine + Water -> Hydrogen sulfide + Ammonium + Pyruvate | cytosol | 4.4.1.1 | ERR2221380.contigs.RAST.CDS.780 or ERR2221380.contigs.RAST.CDS.4439 | -
AHSERL2: O-acetylhomoserine (thiol)-lyase | O-Acetyl-L-homoserine + Hydrogen sulfide -> Acetate + proton + L-homocysteine | cytosol | 2.5.1.49 | ERR2221380.contigs.RAST.CDS.4526 or ERR2221380.contigs.RAST.CDS.971 | -
METSr: 5-MethyltetrahydrofolateL-homocysteine S-methyltransferase | 5-Methyltetrahydrofolate + L-homocysteine <-> proton + L-methionine + 5,6,7,8-Tetrahydrofolate | cytosol | 2.1.1.13 | ERR2221380.contigs.RAST.CDS.3651 or ERR2221380.contigs.RAST.CDS.4489 or ERR2221380.contigs.RAST.CDS.4310 | -
METAT: Methionine Adenosyltransferase | ATP + Water + L-methionine -> S-Adenosyl-L-methionine + hydrogenphosphate + Diphosphate | cytosol | 2.5.1.6 | ERR2221380.contigs.RAST.CDS.3302 | -
CYSS: cysteine synthase | O-Acetyl-L-serine + Hydrogen sulfide -> Acetate + L-cysteine + proton | cytosol | 2.5.1.47 | ERR2221380.contigs.RAST.CDS.970 or ERR2221380.contigs.RAST.CDS.508 | -
SHSL2: O-succinylhomoserine lyase (H2S), irreversible | Hydrogen sulfide + O-Succinyl-L-homoserine -> proton + L-homocysteine + Succinate | cytosol | 4.2.99.9 | ERR2221380.contigs.RAST.CDS.4526 or ERR2221380.contigs.RAST.CDS.971 | -
CYSTL: cystathionine b-lyase | L-cystathionine + Water -> L-homocysteine + Ammonium + Pyruvate | cytosol | 4.4.1.8 | ERR2221380.contigs.RAST.CDS.780 or ERR2221380.contigs.RAST.CDS.4439 | -
HSST: homoserine O-succinyltransferase | L-homoserine + Succinyl-CoA -> Coenzyme A + O-Succinyl-L-homoserine | cytosol | 2.3.1.46 | ERR2221380.contigs.RAST.CDS.2511 | -
SERATi: Serine acetyltransferase (EC 2.3.1.30) | Acetyl-CoA + L-serine -> O-Acetyl-L-serine + Coenzyme A | cytosol | 2.3.1.30 | ERR2221380.contigs.RAST.CDS.369 or ERR2221380.contigs.RAST.CDS.4611 | -
r0060: L-Serine Ammonia-Lyase Ec:4.3.1.17 | L-serine -> Ammonium + Pyruvate | cytosol | 4.3.1.17 | ERR2221380.contigs.RAST.CDS.2002 and ERR2221380.contigs.RAST.CDS.2003 | -